One subsystem of phaeogem Ectocarpus subulatus, a genome-scale metabolic model of Ectocarpus subulatus: 3 reactions and 9 genes.

1. RXN-14903
   an electron-transfer quinone + L-proline => an electron-transfer quinol + H+ + (S)-1-pyrroline-5-carboxylate  (cytosol)
   Genes: (EsuBft1784_3) or (EsuBft1784_2)

2. L-glutamate 5-semialdehyde dehydratase (spontaneous)
   H+ + H2O + (S)-1-pyrroline-5-carboxylate <=> L-glutamate-5-semialdehyde  (cytosol)

3. L-Glutamate 5-semialdehyde:NAD+ oxidoreductase
   L-glutamate-5-semialdehyde + H2O + NAD+ => L-glutamate + NADH + 2 H+  (cytosol)
   Genes: (EsuBft1664_5) or (EsuBft101_8) or (EsuBft101_11) or (EsuBft101_9) or (EsuBft101_12) or (EsuBft101_10) or (EsuBft101_13)

Genes: EsuBft1664_5, EsuBft101_8, EsuBft101_11, EsuBft101_9, EsuBft101_12, EsuBft101_10, EsuBft101_13, EsuBft1784_3, EsuBft1784_2

Subsystem: L-proline degradation I